Organism: Musa acuminata
Source: MapMan bin assignment (PLAZA 5.0)

Genes assigned to this bin (3):
- Ma00_g04460
- Ma00_g04470
- Ma11_g00690

MapMan bin: RNA biosynthesis > RNA polymerase II-dependent transcription > transcription initiation > TFIIf basal transcription factor heterodimer > subunit beta
Identifier: 15.3.3.4.2
Parent bin: RNA biosynthesis > RNA polymerase II-dependent transcription > transcription initiation > TFIIf basal transcription factor heterodimer
